Citrate cycle (TCA cycle) in unclassified Clostridiales 1 (metagenomic species pangenome msp_1314)
Subsystem of Gut microbiome atlas model msp_1314, a genome-scale metabolic model of unclassified Clostridiales 1 (metagenomic species pangenome msp_1314). It holds 8 reactions.
The model file names no subsystems; reactions are grouped by the subsystem or pathway that their identifiers have in BiGG, VMH, KEGG or MetaCyc, so a group may be only a fragment of its pathway.

reaction | equation | compartment | EC | gene rule | PMID
rxn00199: Oxalosuccinate:NADP+ oxidoreductase (decarboxylating) | H+ + Oxalosuccinate → CO2 + 2-Oxoglutarate | cytosol | 1.1.1.42 | - | -
rxn00250: Pyruvate:carbon-dioxide ligase (ADP-forming) | ATP + Pyruvate + H2CO3 ⇌ ADP + Phosphate + Oxaloacetate + H+ | cytosol | 6.4.1.1 | - | -
rxn00256: Citrate oxaloacetate-lyase ((pro-3S)-CH2COO- -> acetyl-CoA) | H2O + Acetyl-CoA + Oxaloacetate → CoA + H+ + Citrate | cytosol | 2.3.3.1, 2.3.3.3, 4.1.3.7 | - | -
rxn00974: citrate hydro-lyase | Citrate ⇌ H2O + cis-Aconitate | cytosol | 4.2.1.3, 4.2.1.4 | - | -
rxn01388: isocitrate hydro-lyase | Isocitrate ⇌ H2O + cis-Aconitate | cytosol | 4.2.1.3 | - | -
rxn00799: (S)-Malate hydro-lyase | L-Malate ⇌ H2O + Fumarate | cytosol | 4.2.1.2 | - | -
rxn06109: Succinate:ubiquinone oxidoreductase | Succinate + Q ⇌ Fumarate + QH2 | cytosol | 1.3.5.1 | - | -
rxn01387: Isocitrate:NADP+ oxidoreductase (decarboxylating) | NADPH + H+ + Oxalosuccinate → NADP + Isocitrate | cytosol | 1.1.1.42 | - | -